Organism: Tsukamurella asaccharolytica. Proteins placed by automatic annotation (unreviewed entries).

Sub-pathway: L-homocysteine from O-succinyl-L-homoserine
Step 1 of 1. Genes: metZ (FK529_04275, A0A5C5RBS6)
  O-succinyl-L-homoserine + hydrogen sulfide = L-homocysteine + succinate [RHEA:27826]

Sub-pathway: L-homoserine from L-aspartate
Step 1 of 3: aspartate kinase (EC 2.7.2.4). Genes: FK529_05065 (A0A5C5RF34)
  L-aspartate + ATP = 4-phospho-L-aspartate + ADP [RHEA:23776]
Step 2 of 3: aspartate-semialdehyde dehydrogenase (EC 1.2.1.11). Genes: asd (FK529_05060, A0A5C5RCS3)
  L-aspartate 4-semialdehyde + phosphate + NADP(+) = 4-phospho-L-aspartate + NADPH + H(+) [RHEA:24284]
Step 3 of 3: homoserine dehydrogenase (EC 1.1.1.3). Genes: FK529_18710 (A0A5C5R6Q0)
  L-homoserine + NAD(+) = L-aspartate 4-semialdehyde + NADH + H(+) [RHEA:15757]
  L-homoserine + NADP(+) = L-aspartate 4-semialdehyde + NADPH + H(+) [RHEA:15761]

Sub-pathway: L-methionine from L-homocysteine (MetH route)
Step 1 of 1: methionine synthase (EC 2.1.1.13). Genes: metH (FK529_06960, A0A5C5RCG9)
  (6S)-5-methyl-5,6,7,8-tetrahydrofolate + L-homocysteine = (6S)-5,6,7,8-tetrahydrofolate + L-methionine [RHEA:11172]

Sub-pathway: O-acetyl-L-homoserine from L-homoserine
Step 1 of 1: homoserine O-acetyltransferase (EC 2.3.1.31). Genes: metA (FK529_14350, A0A5C5R805), metXA (FK529_11985, A0A5C5R9U0)
  L-homoserine + acetyl-CoA = O-acetyl-L-homoserine + CoA [RHEA:13701]

Pathway: L-methionine biosynthesis via de novo pathway (amino-acid biosynthesis) in Tsukamurella asaccharolytica.
